Lipid metabolism > lipid degradation > triacylglycerol lipase activities > diacyl-/triacylglycerol lipase activities > lipase (OBL)
Selaginella moellendorffii, MapMan bin assignment (PLAZA 5.0)

Identifier: 5.7.1.2.3
Parent bin: Lipid metabolism > lipid degradation > triacylglycerol lipase activities > diacyl-/triacylglycerol lipase activities

Genes assigned to this bin (15):
SMO111G0084, SMO111G0119, SMO111G0182, SMO167G0048, SMO276G0016, SMO347G0072, SMO347G0116, SMO347G0153, SMO347G0185, SMO347G0255, SMO347G0273, SMO347G0282, SMO347G0507, SMO351G0023, SMO351G0137
